A KEGG organism pathway
Organism: Iodobacter fluviatilis (Prokaryotes > Bacteria > Betaproteobacteria > Iodobacter)
Genes are placed on KEGG's reference pathway by orthology. The organism may not use every step.
Only part of this genome's gene assignments is listed here.

Reactions:
2,3,4,5-Tetrahydrodipicolinate => N-Succinyl-2-L-amino-6-oxoheptanedioate. Succinyl-CoA + 2,3,4,5-Tetrahydrodipicolinate + H2O <=> CoA + N-Succinyl-2-L-amino-6-oxoheptanedioate (R04365, EC 2.3.1.117). Catalysed by 2,3,4,5-tetrahydropyridine-2,6-dicarboxylate N-succinyltransferase: dapD (C1H71_00770).
N-Succinyl-LL-2,6-diaminoheptanedioate => LL-2,6-Diaminoheptanedioate. N-Succinyl-LL-2,6-diaminoheptanedioate + H2O <=> Succinate + LL-2,6-Diaminoheptanedioate (R02734, EC 3.5.1.18). Catalysed by succinyl-diaminopimelate desuccinylase: C1H71_02375.
meso-2,6-Diaminoheptanedioate => UDP-N-acetylmuramoyl-L-alanyl-gamma-D-glutamyl-meso-2,6-diaminopimelate. ATP + UDP-N-acetylmuramoyl-L-alanyl-D-glutamate + meso-2,6-Diaminoheptanedioate <=> ADP + Orthophosphate + UDP-N-acetylmuramoyl-L-alanyl-gamma-D-glutamyl-meso-2,6-diaminopimelate (R02788, EC 6.3.2.13). Catalysed by UDP-N-acetylmuramoyl-L-alanyl-D-glutamate--2,6-diaminopimelate ligase: C1H71_07380.

This pathway is Lysine biosynthesis - Iodobacter fluviatilis.
KEGG pathway ifl00300
Class: Metabolism > Amino acid metabolism

Modules complete in this genome:
Lysine biosynthesis, succinyl-DAP pathway, aspartate => lysine (M00016)
